Dimethylallyl diphosphate biosynthesis in Swingsia samuiensis

Class: Isoprenoid biosynthesis. Proteins placed by automatic annotation (unreviewed entries).

Sub-pathway: dimethylallyl diphosphate from (2E)-4-hydroxy-3-methylbutenyl diphosphate
Step 1 of 1: 4-hydroxy-3-methylbut-2-enyl diphosphate reductase (EC 1.17.7.4). Genes: ispH (E3D00_00915, A0A4Y6UHK2)
  isopentenyl diphosphate + 2 oxidized [2Fe-2S]-[ferredoxin] + H2O = (2E)-4-hydroxy-3-methylbut-2-enyl diphosphate + 2 reduced [2Fe-2S]-[ferredoxin] + 2 H(+) [RHEA:24488]
  dimethylallyl diphosphate + 2 oxidized [2Fe-2S]-[ferredoxin] + H2O = (2E)-4-hydroxy-3-methylbut-2-enyl diphosphate + 2 reduced [2Fe-2S]-[ferredoxin] + 2 H(+) [RHEA:24825]
